A KEGG organism pathway
Organism: Arcobacter defluvii (Prokaryotes > Bacteria > Campylobacterota > Arcobacter)
Genes are placed on KEGG's reference pathway by orthology. The organism may not use every step.

Reaction sequence 1
Step 1: L-Aspartate => Iminoaspartate. L-Aspartate + Oxygen <=> Iminoaspartate + Hydrogen peroxide (R00481, EC 1.4.3.16). Catalysed by L-aspartate oxidase: nadB (ADFLV_1092).
Step 2: Iminoaspartate => Quinolinate. Quinolinate + 2 H2O + Orthophosphate <=> Iminoaspartate + Glycerone phosphate (R04292, EC 2.5.1.72). Catalysed by quinolinate synthase: nadA (ADFLV_2685).
Step 3: Quinolinate => Nicotinate D-ribonucleotide. Nicotinate D-ribonucleotide + Diphosphate + CO2 <=> Quinolinate + 5-Phospho-alpha-D-ribose 1-diphosphate (R03348, EC 2.4.2.19). Catalysed by nicotinate-nucleotide pyrophosphorylase (carboxylating): nadC (ADFLV_2684).
Step 4: Nicotinate D-ribonucleotide <=> Deamino-NAD+. ATP + Nicotinate D-ribonucleotide <=> Diphosphate + Deamino-NAD+ (R03005, EC 2.7.7.18). Catalysed by nicotinate-nucleotide adenylyltransferase: nadD (ADFLV_2735).
Step 5: Deamino-NAD+ => NAD+. ATP + Deamino-NAD+ + Ammonia <=> AMP + Diphosphate + NAD+ (R00189, EC 6.3.1.5). Catalysed by NAD+ synthase: nadE (ADFLV_1632).

Further reactions
Nicotinate D-ribonucleotide => Nicotinate D-ribonucleoside. Nicotinate D-ribonucleotide + H2O <=> Nicotinate D-ribonucleoside + Orthophosphate (R03346, EC 3.1.3.5). Catalysed by 5'-nucleotidase: ADFLV_2145; 5'/3'-nucleotidase: umpG (ADFLV_2895).
Nicotinamide D-ribonucleotide <=> NAD+. ATP + Nicotinamide D-ribonucleotide <=> Diphosphate + NAD+ (R00137, EC 2.7.7.18). Catalysed by nicotinate-nucleotide adenylyltransferase: nadD.
NAD+ => NADP+. ATP + NAD+ <=> ADP + NADP+ (R00104, EC 2.7.1.23). Catalysed by NAD+ kinase: ppnK (ADFLV_2530).
NAD+ => Nicotinamide. NAD+ + Histone N6-acetyl-L-lysine + H2O <=> Nicotinamide + Histone-L-lysine + O-Acetyl-ADP-ribose + H+ (R10633, EC 2.3.1.286). Catalysed by NAD-dependent protein deacetylase/lipoamidase: ADFLV_1319, npdA (ADFLV_1784).
NAD+ => Nicotinamide. NAD+ + Protein N6-acetyl-L-lysine + H2O <=> Nicotinamide + Protein lysine + O-Acetyl-ADP-ribose + H+ (R10634, EC 2.3.1.286). Catalysed by NAD-dependent protein deacetylase/lipoamidase: ADFLV_1319, npdA.
Nicotinamide D-ribonucleotide => Nicotinate D-ribonucleotide. Nicotinamide D-ribonucleotide + H2O <=> Nicotinate D-ribonucleotide + Ammonia (R02322, EC 3.5.1.42). Catalysed by nicotinamide-nucleotide amidase: pncC (ADFLV_0661).
Nicotinamide D-ribonucleotide => Nicotinamide-beta-riboside. Nicotinamide D-ribonucleotide + H2O <=> Nicotinamide-beta-riboside + Orthophosphate (R02323, EC 3.1.3.5). Catalysed by 5'-nucleotidase: ADFLV_2145; 5'/3'-nucleotidase: umpG.

The pathway described above: Nicotinate and nicotinamide metabolism - Arcobacter defluvii
KEGG pathway adz00760
Class: Metabolism > Metabolism of cofactors and vitamins

Modules complete in this genome
NAD biosynthesis, aspartate => quinolinate => NAD (M00115)
